L-methionine biosynthesis via de novo pathway in Devosia ginsengisoli

Class: Amino-acid biosynthesis. Proteins placed by automatic annotation (unreviewed entries).

Sub-pathway: L-homoserine from L-aspartate
Step 1 of 3: aspartate kinase (EC 2.7.2.4). Genes: FPZ08_13625 (A0A5B8LTT7)
  L-aspartate + ATP = 4-phospho-L-aspartate + ADP [RHEA:23776]
Step 2 of 3: aspartate-semialdehyde dehydrogenase (EC 1.2.1.11). Genes: asd (FPZ08_15740, A0A5B8LUS0)
  L-aspartate 4-semialdehyde + phosphate + NADP(+) = 4-phospho-L-aspartate + NADPH + H(+) [RHEA:24284]

Sub-pathway: O-succinyl-L-homoserine from L-homoserine
Step 1 of 1: homoserine O-succinyltransferase (EC 2.3.1.46). Genes: metAS (FPZ08_08610, A0A5B8LRD2)
  L-homoserine + succinyl-CoA = O-succinyl-L-homoserine + CoA [RHEA:22008]

Sub-pathway: L-homocysteine from O-succinyl-L-homoserine
Step 1 of 1. Genes: metZ (FPZ08_21445, A0A5B8LZV8)
  O-succinyl-L-homoserine + hydrogen sulfide = L-homocysteine + succinate [RHEA:27826]

Sub-pathway: L-methionine from L-homocysteine (MetH route)
Step 1 of 1: methionine synthase (EC 2.1.1.13). Genes: metH (FPZ08_05275, A0A5B8LQM3)
  (6S)-5-methyl-5,6,7,8-tetrahydrofolate + L-homocysteine = (6S)-5,6,7,8-tetrahydrofolate + L-methionine [RHEA:11172]

Not placed at a step:
Other members. Genes: FPZ08_04150 (A0A5B8LPY8)
